Organism: Mycolicibacterium austroafricanum. Proteins placed by automatic annotation (unreviewed entries).

Sub-pathway: L-glutamate 5-semialdehyde from L-glutamate
Step 1 of 2: glutamate 5-kinase (EC 2.7.2.11). Genes: proB (AELLOGFF_01889, A0A5S9RA11)
  L-glutamate + ATP = L-glutamyl 5-phosphate + ADP [RHEA:14877]
Step 2 of 2: glutamate-5-semialdehyde dehydrogenase (EC 1.2.1.41). Genes: proA (AELLOGFF_01879, A0A5S9R9Z6)
  L-glutamate 5-semialdehyde + phosphate + NADP(+) = L-glutamyl 5-phosphate + NADPH + H(+) [RHEA:19541]

Sub-pathway: L-proline from L-glutamate 5-semialdehyde
Step 1 of 1: pyrroline-5-carboxylate reductase (EC 1.5.1.2). Genes: proC (AELLOGFF_00754, A0A5S9PXM3)
  L-proline + NADP(+) = (S)-1-pyrroline-5-carboxylate + NADPH + 2 H(+) [RHEA:14109]
  L-proline + NAD(+) = (S)-1-pyrroline-5-carboxylate + NADH + 2 H(+) [RHEA:14105]

Not placed at a step:
Other members. Genes: rocD (AELLOGFF_05706, A0A5S9R4P3)

Pathway: L-proline biosynthesis (amino-acid biosynthesis) in Mycolicibacterium austroafricanum.
